L-homocysteine biosynthesis in Pseudocercospora fijiensis CIRAD86

Class: Amino-acid biosynthesis. Proteins placed by automatic annotation (unreviewed entries).

Sub-pathway: L-homocysteine from S-adenosyl-L-homocysteine
Step 1 of 1: adenosylhomocysteinase (EC 3.13.2.1). Genes: MYCFIDRAFT_213189 (N1QAZ6)
  S-adenosyl-L-homocysteine + H2O = L-homocysteine + adenosine [RHEA:21708]
